One subsystem of EMBL GEMs Synechococcus elongatus PCC 6301, a genome-scale metabolic model of Synechococcus elongatus PCC 6301: 5 reactions and 3 genes.
The model file names no subsystems; reactions are grouped by the subsystem or pathway that their identifiers have in BiGG, VMH, KEGG or MetaCyc, so a group may be only a fragment of its pathway.

1. Alanine glyoxylate aminotransferase  irreversible, EC 2.6.1.44
   L-Alanine + Glyoxylate <-> Glycine + Pyruvate  (cytosol)
   Genes: PCC6301pg_RS00980

2. Glycine hydroxymethyltransferase, reversible, EC 2.1.2.1
   L-Serine + 5,6,7,8-Tetrahydrofolate <-> Glycine + H2O + 5,10-Methylenetetrahydrofolate  (cytosol)
   Genes: glyA

3. Phosphoglycerate dehydrogenase, EC 1.1.1.95
   3-Phospho-D-glycerate + NAD+ -> 3-Phosphohydroxypyruvate + H+ + NADH  (cytosol)
   Genes: WP_039755951.1

4. Phosphoserine transaminase, EC 2.6.1.52
   3-Phosphohydroxypyruvate + L-Glutamate -> 2-Oxoglutarate + O-Phospho-L-serine  (cytosol)

5. Phosphoserine phosphatase (L-serine), EC 3.1.3.3
   H2O + O-Phospho-L-serine -> Phosphate + L-Serine  (cytosol)

Genes: PCC6301pg_RS00980, glyA, WP_039755951.1

Subsystem: Glycine and Serine Metabolism